L4f_c (haecon-GEM): Vitamin D metabolism
Organism: Haemonchus contortus
16 reactions and 5 genes.

1. MAR02129, EC 1.14.13.-
   calcidiol + H+ + NADPH + O2 -> 23s,25-dihydroxyvitamin D3 + H2O + NADP+  (cytosol)
   Genes: V3C99_013139 or V3C99_015041 or V3C99_015153 or V3C99_015162

2. MAR02131, EC 1.14.13.-
   23s,25-dihydroxyvitamin D3 + H+ + NADH + O2 -> 23S,25,26-trihydroxyvitamin D3 + H2O + NAD+  (cytosol)
   Genes: V3C99_013139 or V3C99_015041 or V3C99_015153 or V3C99_015162

3. MAR02133, EC 1.14.13.-
   23S,25,26-trihydroxyvitamin D3 + O2 -> 25-hydroxyvitamin D3-26,23-lactol + H2O2  (cytosol)
   Genes: V3C99_013139 or V3C99_015041 or V3C99_015153 or V3C99_015162

4. MAR02135, EC 1.14.13.-
   25-hydroxyvitamin D3-26,23-lactol + O2 -> 25-hydroxyvitamin D3-26,23-lactone + H2O2  (cytosol)
   Genes: V3C99_013139 or V3C99_015041 or V3C99_015153 or V3C99_015162

5. MAR02130, EC 1.14.13.-
   calcidiol + H+ + NADPH + O2 -> 23s,25-dihydroxyvitamin D3 + H2O + NADP+  (mitochondria)
   Genes: V3C99_013139 or V3C99_015041 or V3C99_015153 or V3C99_015162

6. MAR02132, EC 1.14.13.-
   23s,25-dihydroxyvitamin D3 + H+ + NADH + O2 -> 23S,25,26-trihydroxyvitamin D3 + H2O + NAD+  (mitochondria)
   Genes: V3C99_013139 or V3C99_015041 or V3C99_015153 or V3C99_015162

7. MAR02134, EC 1.14.13.-
   23S,25,26-trihydroxyvitamin D3 + O2 -> 25-hydroxyvitamin D3-26,23-lactol + H2O2  (mitochondria)
   Genes: V3C99_013139 or V3C99_015041 or V3C99_015153 or V3C99_015162

8. MAR02136, EC 1.14.13.-
   25-hydroxyvitamin D3-26,23-lactol + O2 -> 25-hydroxyvitamin D3-26,23-lactone + H2O2  (mitochondria)
   Genes: V3C99_013139 or V3C99_015041 or V3C99_015153 or V3C99_015162

9. MAR02137, EC 1.14.13.126
   calcidiol + H+ + NADPH + O2 -> (24R)-24,25-dihydroxycalciol + H2O + NADP+  (cytosol)
   Genes: V3C99_012602

10. MAR02139, EC 1.14.13.126
   (24R)-24,25-dihydroxycalciol + H+ + NADH + O2 -> calcitetrol + H2O + NAD+  (cytosol)
   Genes: V3C99_012602

11. MAR02142, EC 1.14.13.-
   calcitetrol + H+ + NADPH + O2 -> 24-oxo-1alpha,25-dihydroxyvitamin D3 + 2 H2O + NADP+  (cytosol)
   Genes: V3C99_013139 or V3C99_015041 or V3C99_015153 or V3C99_015162

12. MAR02144, EC 1.14.13.-
   24-oxo-1alpha,25-dihydroxyvitamin D3 + H+ + NADPH + O2 -> 24-oxo-1alpha,23,25-trihydroxyvitamin D3 + H2O + NADP+  (cytosol)
   Genes: V3C99_013139 or V3C99_015041 or V3C99_015153 or V3C99_015162

13. MAR02138, EC 1.14.13.126
   calcidiol + H+ + NADPH + O2 -> (24R)-24,25-dihydroxycalciol + H2O + NADP+  (mitochondria)
   Genes: V3C99_012602

14. MAR08006
   (24R)-24,25-dihydroxycalciol + H+ + NADPH + O2 -> calcitetrol + H2O + NADP+  (mitochondria)

15. MAR02143, EC 1.14.13.-
   calcitetrol + H+ + NADPH + O2 -> 24-oxo-1alpha,25-dihydroxyvitamin D3 + 2 H2O + NADP+  (mitochondria)
   Genes: V3C99_013139 or V3C99_015041 or V3C99_015153 or V3C99_015162

16. MAR02145, EC 1.14.13.-
   24-oxo-1alpha,25-dihydroxyvitamin D3 + H+ + NADPH + O2 -> 24-oxo-1alpha,23,25-trihydroxyvitamin D3 + H2O + NADP+  (mitochondria)
   Genes: V3C99_013139 or V3C99_015041 or V3C99_015153 or V3C99_015162